Organism: Fodinibius halophilus. Proteins placed by automatic annotation (unreviewed entries).

Member: 6-carboxytetrahydropterin synthase (EC 4.1.2.50). Genes: G3569_05215 (A0A6M1SVZ9), G3569_15945 (A0A6M1TCW0)
  7,8-dihydroneopterin 3'-triphosphate + H2O = 6-carboxy-5,6,7,8-tetrahydropterin + triphosphate + acetaldehyde + 2 H(+) [RHEA:27966]
Member: 7-carboxy-7-deazaguanine synthase (EC 4.3.99.3). Genes: queE (G3569_15950, A0A6M1TIH4)
  6-carboxy-5,6,7,8-tetrahydropterin + H(+) = 7-carboxy-7-carbaguanine + NH4(+) [RHEA:27974]

Pathway: 7-cyano-7-deazaguanine biosynthesis (purine metabolism) in Fodinibius halophilus.
